Organism: Solanum tuberosum
Source: MapMan bin assignment (Mercator4 v7, UniTato)

Genes assigned to this bin (1):
- Soltu.DM.11G006340

MapMan bin: Solute transport > carrier-mediated transport > MTCC-type transporter activities > solute transporter
Identifier: 24.2.13.29
Parent bin: Solute transport > carrier-mediated transport > MTCC-type transporter activities
